Methylglyoxal Metabolism in Phenylobacterium zucineum HLK1
Subsystem of EMBL GEMs Phenylobacterium zucineum HLK1, a genome-scale metabolic model of Phenylobacterium zucineum HLK1. It holds 4 reactions and 6 genes.
The model file names no subsystems; reactions are grouped by the subsystem or pathway that their identifiers have in BiGG, VMH, KEGG or MetaCyc, so a group may be only a fragment of its pathway.

1. Methylglyoxal synthase (MGSA), EC 4.2.3.3
   Dihydroxyacetone phosphate -> Methylglyoxal + Phosphate  (cytosol)
   Genes: WP_012521168.1 (can also be spontaneous)

2. Aldose reductase (methylglyoxal) (ALR2), EC 1.1.1.-
   H+ + Methylglyoxal + NADPH -> Acetol + NADP+  (cytosol)
   Genes: WP_012521677.1 or WP_012523095.1

3. Lactoylglutathione lyase (LGTHL), EC 4.4.1.5
   Reduced glutathione + Methylglyoxal -> (R)-S-Lactoylglutathione  (cytosol)
   Genes: WP_012520944.1 or WP_012522478.1

4. Hydroxyacylglutathione hydrolase (GLYOX), EC 3.1.2.6
   H2O + (R)-S-Lactoylglutathione -> Reduced glutathione + H+ + D-Lactate  (cytosol)
   Genes: WP_012521296.1